Organism: Alkalihalophilus pseudofirmus OF4, genome GCF_000005825.2 (Bacilli); 21 of 21 orthologous groups of one pathway present.

- RpsA, Ribosomal protein S1 (COG0539): BPOF4_RS07410 (WP_012958478.1, 385 aa), BPOF4_RS20110 (WP_012961095.1, 316 aa)
- RpsB, Ribosomal protein S2 (COG0052): BPOF4_RS11575 (WP_031311530.1, 240 aa)
- RpsC, Ribosomal protein S3 (COG0092): BPOF4_RS00665 (WP_012957143.1, 219 aa)
- RpsD, Ribosomal protein S4 or related protein (COG0522): BPOF4_RS15095 (WP_012960062.1, 200 aa)
- RpsE, Ribosomal protein S5 (COG0098): BPOF4_RS00720 (WP_012957153.1, 166 aa)
- RpsF, Ribosomal protein S6 (COG0360): BPOF4_RS19125 (WP_012960903.1, 95 aa)
- RpsG, Ribosomal protein S7 (COG0049): BPOF4_RS00615 (WP_012957133.1, 156 aa)
- RpsH, Ribosomal protein S8 (COG0096): BPOF4_RS00705 (WP_012957150.1, 132 aa)
- RpsI, Ribosomal protein S9 (COG0103): BPOF4_RS00810 (WP_012957169.1, 130 aa)
- RpsJ, Ribosomal protein S10 (COG0051): BPOF4_RS00630 (WP_012957136.1, 102 aa)
- RpsK, Ribosomal protein S11 (COG0100): BPOF4_RS00770 (WP_012957161.1, 130 aa)
- RpsL, Ribosomal protein S12 (COG0048): BPOF4_RS00610 (WP_012957132.1, 139 aa)
- RpsM, Ribosomal protein S13 (COG0099): BPOF4_RS00765 (WP_012957160.1, 121 aa)
- RpsN, Ribosomal protein S14 (COG0199): BPOF4_RS00700 (WP_012957149.1, 61 aa), BPOF4_RS17555 (WP_012960579.1, 89 aa)
- RpsO, Ribosomal protein S15P/S13E (COG0184): BPOF4_RS11480 (WP_012959342.1, 89 aa)
- RpsP, Ribosomal protein S16 (COG0228): BPOF4_RS11840 (WP_012959415.1, 90 aa)
- RpsQ, Ribosomal protein S17 (COG0186): BPOF4_RS00680 (WP_012957145.1, 86 aa)
- RpsR, Ribosomal protein S18 (COG0238): BPOF4_RS19115 (WP_012960901.1, 77 aa)
- RpsS, Ribosomal protein S19 (COG0185): BPOF4_RS00655 (WP_012957141.1, 92 aa)
- RpsT, Ribosomal protein S20 (COG0268): BPOF4_RS05425 (WP_012958075.1, 88 aa)
- RpsU, Ribosomal protein S21 (COG0828): BPOF4_RS05730 (WP_003323311.1, 57 aa)

Pathway or system: Ribosome 30S subunit.
